A KEGG organism pathway
Organism: Neobacillus novalis (Prokaryotes > Bacteria > Bacilli > Neobacillus)
Projected from a reference pathway through KEGG orthologs, so not all of it need apply to this organism.

## Reaction sequence 1
Step 1: Acetyl-CoA <=> Acetyl phosphate. Acetyl-CoA + Orthophosphate <=> CoA + Acetyl phosphate (R00230, EC 2.3.1.8). Catalysed by phosphate acetyltransferase: pta (QNH39_27255); putative phosphotransacetylase: QNH39_13920.
Step 2: Acetyl phosphate <=> Acetate. ATP + Acetate <=> ADP + Acetyl phosphate (R00315, EC 2.7.2.1). Catalysed by acetate kinase: QNH39_20400.

## Reaction sequence 2 (genes listed for only part of it)
Step 1: Acetyl-CoA => Pyruvate. 2 Reduced ferredoxin + Acetyl-CoA + CO2 + 2 H+ <=> 2 Oxidized ferredoxin + Pyruvate + CoA (R01196, EC 1.2.7.1, 1.2.7.11). Catalysed by pyruvate ferredoxin oxidoreductase alpha subunit: QNH39_08585, QNH39_14220; pyruvate ferredoxin oxidoreductase gamma subunit: QNH39_14215, QNH39_08580; 2-oxoglutarate/2-oxoacid ferredoxin oxidoreductase subunit alpha: QNH39_09910, QNH39_07170; 2-oxoglutarate/2-oxoacid ferredoxin oxidoreductase subunit beta: QNH39_09915, QNH39_07175.
Step 2: Pyruvate => Phosphoenolpyruvate. ATP + Pyruvate + Orthophosphate <=> AMP + Phosphoenolpyruvate + Diphosphate (R00206, EC 2.7.9.1). Catalysed by pyruvate, orthophosphate dikinase: ppdK (QNH39_15880).
Step 3: Phosphoenolpyruvate => Oxaloacetate. Orthophosphate + Oxaloacetate <=> H2O + Phosphoenolpyruvate + CO2 (R00345, EC 4.1.1.31). Catalysed by phosphoenolpyruvate carboxylase: ppc (QNH39_08430).
Step 4: Oxaloacetate => (S)-Malate. (S)-Malate + NAD+ <=> Oxaloacetate + NADH + H+ (R00342, EC 1.1.1.37). Catalysed by malate dehydrogenase: mdh (QNH39_20270).
Step 5: (S)-Malate <=> Fumarate. (S)-Malate <=> Fumarate + H2O (R01082, EC 4.2.1.2). Catalysed by fumarate hydratase, class I: QNH39_06325; fumarate hydratase, class II: fumC (QNH39_07400).
Step 6: Fumarate <=> Succinate. Quinone + Succinate <=> Hydroquinone + Fumarate (R02164, EC 1.3.5.1). Catalysed by succinate dehydrogenase flavoprotein subunit: sdhA (QNH39_20040); succinate dehydrogenase iron-sulfur subunit: sdhB (QNH39_20035); succinate dehydrogenase cytochrome b subunit: QNH39_20045.
Step 7: Succinate => Succinyl-CoA. ATP + Succinate + CoA <=> ADP + Orthophosphate + Succinyl-CoA (R00405, EC 6.2.1.5). Catalysed by succinyl-CoA synthetase alpha subunit: sucD (QNH39_09630); succinyl-CoA synthetase beta subunit: sucC (QNH39_09625).
Step 8: Succinyl-CoA => 2-Oxoglutarate. 2 Reduced ferredoxin + Succinyl-CoA + CO2 + 2 H+ <=> 2 Oxidized ferredoxin + 2-Oxoglutarate + CoA (R01197, EC 1.2.7.11, 1.2.7.3). Catalysed by 2-oxoglutarate/2-oxoacid ferredoxin oxidoreductase subunit alpha: QNH39_09910, QNH39_07170; 2-oxoglutarate/2-oxoacid ferredoxin oxidoreductase subunit beta: QNH39_09915, QNH39_07175; 2-oxoglutarate ferredoxin oxidoreductase subunit delta: QNH39_07165; 2-oxoglutarate ferredoxin oxidoreductase subunit gamma: QNH39_07180.
Step 9: 2-Oxoglutarate => Isocitrate. Isocitrate + NADP+ <=> 2-Oxoglutarate + CO2 + NADPH + H+ (R00267, EC 1.1.1.42). Catalysed by isocitrate dehydrogenase: icd (QNH39_20275).
Step 10: Isocitrate => cis-Aconitate. Isocitrate <=> cis-Aconitate + H2O (R01900, EC 4.2.1.3). Catalysed by aconitate hydratase: acnA (QNH39_13535).
Step 11: cis-Aconitate => Citrate. Citrate <=> cis-Aconitate + H2O (R01325, EC 4.2.1.3). Catalysed by aconitate hydratase: acnA.
Step 12: Citrate => (3S)-Citryl-CoA. Reaction R01322. No gene is listed for this step.
Step 13: (3S)-Citryl-CoA => Oxaloacetate + Acetyl-CoA. Reaction R00354. No gene is listed for this step.

## Further reactions
* Acetyl-CoA => Malonyl-CoA. ATP + Acetyl-CoA + HCO3- <=> ADP + Orthophosphate + Malonyl-CoA (R00742, EC 6.4.1.2). Catalysed by acetyl-CoA carboxylase, biotin carboxylase subunit: accC (QNH39_18225), QNH39_09130; acetyl-CoA carboxylase carboxyl transferase subunit alpha: accA (QNH39_20300); acetyl-CoA carboxylase carboxyl transferase subunit beta: accD (QNH39_20305); acetyl-CoA carboxylase biotin carboxyl carrier protein: accB (QNH39_18230), QNH39_09135.
* (S)-Methylmalonyl-CoA => (R)-Methylmalonyl-CoA. (R)-Methylmalonyl-CoA <=> (S)-Methylmalonyl-CoA (R02765, EC 5.1.99.1). Catalysed by methylmalonyl-CoA/ethylmalonyl-CoA epimerase: mce (QNH39_18055).
* (R)-Methylmalonyl-CoA <=> Succinyl-CoA (R00833, EC 5.4.99.2). Catalysed by methylmalonyl-CoA mutase: scpA (QNH39_18100), QNH39_18105; methylmalonyl-CoA mutase, N-terminal domain: QNH39_14625, QNH39_14980; methylmalonyl-CoA mutase, C-terminal domain: QNH39_14620.
* Acetoacetyl-CoA => Acetyl-CoA. 2 Acetyl-CoA <=> CoA + Acetoacetyl-CoA (R00238, EC 2.3.1.9). Catalysed by acetyl-CoA C-acetyltransferase: QNH39_17915, QNH39_27165, QNH39_03310.
* Formate + Tetrahydrofolate => 10-Formyltetrahydrofolate. Tetrahydrofolate + Formate + ATP <=> ADP + Orthophosphate + 10-Formyltetrahydrofolate (R00943, EC 6.3.4.3). Catalysed by formate--tetrahydrofolate ligase: QNH39_17080.
* 10-Formyltetrahydrofolate => 5,10-Methenyltetrahydrofolate. 5,10-Methenyltetrahydrofolate + H2O <=> 10-Formyltetrahydrofolate + H+ (R01655, EC 3.5.4.9). Catalysed by methylenetetrahydrofolate dehydrogenase (NADP+) / methenyltetrahydrofolate cyclohydrolase: folD (QNH39_18210).
* 5,10-Methenyltetrahydrofolate => 5,10-Methylenetetrahydrofolate. 5,10-Methylenetetrahydrofolate + NADP+ <=> 5,10-Methenyltetrahydrofolate + NADPH (R01220, EC 1.5.1.5). Catalysed by methylenetetrahydrofolate dehydrogenase (NADP+) / methenyltetrahydrofolate cyclohydrolase: folD.
* Acetate => Acetyl-CoA. ATP + Acetate + CoA <=> AMP + Diphosphate + Acetyl-CoA (R00235, EC 6.2.1.1). Catalysed by acetyl-CoA synthetase: QNH39_20450, acsA (QNH39_20510).

The pathway described above: Carbon fixation pathways in prokaryotes - Neobacillus novalis
KEGG pathway nnv00720
Class: Metabolism > Energy metabolism

Carbon fixation is an important pathway for autotrophs living in various environments. Plants and cyanobacteria fix CO2 as organic compounds using solar energy mainly by the reductive pentose phosphate cycle (also called Calvin cycle, Calvin-Benson cycle, or Calvin-Benson-Bassham cycle). There are, at least, five additional carbon fixation pathways known to exist in autotrophic bacteria and archaea, which differ in reducing compounds, energy source, and oxygen sensitivity of enzymes. (i) The reductive citric acid cycle (Arnon-Buchanan cycle) is found in microaerophiles and anaerobes, such as green sulfur bacteria. In one complete turn of this cycle, four molecules of CO2 are fixed by the enzymes that are sensitive to oxygen, resulting in the production of one molecule of oxaloacetate, which is itself an intermediate of the cycle. (ii) The reductive acetyl-CoA pathway (Wood-Ljungdahl pathway) is found in strictly anaerobic bacteria and archaea (Proteobacteria, Planctomycetes, Spirochaetes, and Euryarchaeota), some of which are methane-forming. A bifunctional enzyme, carbon monoxide dehydrogenase/acetyl-CoA synthase, catalyzes the reactions from CO2 to CO and from CO2 to a methyl group, and then to generate acetyl-CoA. (iii) The 3-hydroxypropionate bicycle is found in some green non-sulphur bacteria of the family Chloroflexaceae. In one complete turn of this bicycle, three molecules of bicarbonate are converted into one molecule of pyruvate. In addition, this bicycle provides the secondary benefit of useful intermediates for biosynthesis: acetyl-CoA, glyoxylate, and succinyl-CoA. (iv) The hydroxypropionate-hydroxybutyrate cycle is found in aerobic Crenarchaeota, Acidianus, Metallosphaera, and Sulfolobales. Some of the intermediates and the carboxylation reactions are the same as in the 3-hydroxypropionate bicycle. One complete turn of this cycle generates two molecules of acetyl-CoA, one of which is reutilized in the the cycle and the other is removed for cell material biosynthesis. (v) The dicarboxylate-hydroxybutyrate cycle was named after its intermediates: succinate (a kind of dicarboxylate) and hydroxybutyrate. This cycle has been found only in Ignicoccus hospitals, a strictly anaerobic hyperthermophilic archaea. Recent genome study suggests that this cycle may exist in Desulfurococcales (to which Ignicoccus belongs) and Thermoproteales (a taxon close to the origin of archaea). The first half of the cycle, from acetyl-CoA to succinate-CoA, corresponds to the reductive citric acid cycle and the latter half of the cycle, from succinate-CoA to two molecules of acetyl-CoA, corresponds to the hydroxypropionate-hydroxybutyrate cycle.

## Modules complete in this genome
* Phosphate acetyltransferase-acetate kinase pathway, acetyl-CoA => acetate (M00579)
